Organism: Sisymbrium irio
Source: PlantRegMap
Method: promoter motif matches that lie in conserved elements or pass the FunTFBS conservation filter

Targets with a functional binding site (FunTFBS) (466):
676707856, 676708162, 676708332, 676708804, 676709032, 676709326, 676709572, 676709772, 676709912, 676709914, 676710014, 676710108, 676710110, 676710420, 676710806, 676712324, 676712602, 676712638, 676712662, 676712768, 676712776, 676713512, 676713812, 676713970, 676714166,
676714670, 676714872, 676715366, 676715414, 676715514, 676715536, 676715682, 676716318, 676716492, 676716650, 676716952, 676716974, 676717320, 676717350, 676717508, 676717806, 676717864, 676717882, 676718124, 676718140, 676718254, 676718400, 676718598, 676718874, 676718930,
676719102, 676719124, 676719166, 676719258, 676719344, 676719368, 676719434, 676720308, 676720532, 676720558, 676720578, 676720652, 676720662, 676720672, 676720740, 676720812, 676720854, 676720870, 676721038, 676721040, 676721188, 676721190, 676721284, 676721430, 676721556,
676721574, 676721722, 676722152, 676722206, 676722580, 676722908, 676723400, 676723426, 676723464, 676723544, 676724242, 676724406, 676724482, 676724578, 676724652, 676724690, 676725358, 676725544, 676725598, 676725680, 676725814, 676725860, 676725882, 676725884, 676725896,
676726044, 676726066, 676726392, 676726678, 676726684, 676726842, 676726888, 676726926, 676727110, 676727174, 676727284, 676727586, 676727914, 676727970, 676728212, 676728242, 676728254, 676728292, 676728338, 676728496, 676729202, 676729446, 676729680, 676729718, 676729986,
676730062, 676730270, 676730388, 676730446, 676730748, 676730766, 676730810, 676731014, 676731048, 676731052, 676731054, 676731120, 676731192, 676731234, 676731256, 676731316, 676731344, 676731506, 676732352, 676732860, 676733100, 676733348, 676733732, 676733950, 676734046,
676734546, 676734646, 676734754, 676734782, 676735032, 676735124, 676735336, 676735430, 676735716, 676735718, 676736570, 676736604, 676737364, 676737386, 676737402, 676737404, 676737480, 676737674, 676737748, 676737750, 676737878, 676737938, 676737976, 676738032, 676738034,
676738046, 676738060, 676738150, 676738184, 676738186, 676738188, 676738286, 676738656, 676739302, 676739308, 676739342, 676739346, 676739372, 676739410, 676740186, 676740280, 676740282, 676740284, 676740444, 676740666, 676741458, 676742122, 676742190, 676742286, 676742498,
676742516, 676742586, 676742776, 676742882, 676743022, 676743036, 676743140, 676743144, 676743886, 676743958, 676744026, 676744056, 676744142, 676744378, 676744418, 676744488, 676744624, 676745418, 676745678, 676745720, 676745766, 676745768, 676745852, 676745936, 676745972,
676746118, 676746162, 676746218, 676746278, 676746510, 676746544, 676746684, 676746716, 676747054, 676747492, 676747692, 676747810, 676748036, 676748258, 676748312, 676748408, 676748544, 676748818, 676749108, 676749240, 676750318, 676750648, 676750670, 676751062, 676751064,
676751076, 676751078, 676751116, 676751226, 676751386, 676751504, 676751530, 676751534, 676751548, 676751656, 676751902, 676751904, 676751914, 676752002, 676752074, 676752154, 676752272, 676752320, 676752360, 676752384, 676752486, 676752614, 676752650, 676752876, 676752928,
676753306, 676753368, 676753388, 676753602, 676754274, 676754324, 676754326, 676754478, 676754686, 676754760, 676754788, 676754866, 676754868, 676754992, 676755098, 676755212, 676755358, 676755362, 676755406, 676755542, 676755700, 676755710, 676755716, 676755782, 676755802,
676756440, 676756454, 676756510, 676756678, 676756692, 676757054, 676757128, 676757256, 676757338, 676757480, 676757846, 676758172, 676758220, 676758330, 676758332, 676758390, 676758520, 676758676, 676759206, 676759324, 676759436, 676759650, 676759714, 676760358, 676760360,
676760366, 676760652, 676760678, 676760886, 676761510, 676761902, 676762598, 676762614, 676762658, 676763720, 676763832, 676763834, 676764188, 676764386, 676764578, 676764652, 676764658, 676765110, 676765184, 676765434, 676765436, 676765482, 676765764, 676765908, 676765952,
676765954, 676766234, 676766420, 676766542, 676766620, 676766622, 676766736, 676766878, 676767216, 676767270, 676767378, 676767380, 676767582, 676767832, 676767864, 676767880, 676768688, 676770448, 676770846, 676771096, 676771492, 676771574, 676771906, 676772638, 676773048,
676773086, 676773104, 676773284, 676773756, 676776032, 676776060, 676776672, 676776674, 676777146, 676777390, 676778058, 676778076, 676778348, 676778598, 676778864, 676779124, 676779302, 676779398, 676779400, 676780018, 676780180, 676780182, 676780374, 676780670, 676780674,
676780810, 676780822, 676780928, 676780962, 676781124, 676781352, 676781474, 676781912, 676782244, 676782298, 676782340, 676782410, 676782452, 676782584, 676782698, 676783094, 676783140, 676783142, 676784150, 676784408, 676784426, 676784608, 676784768, 676785152, 676785206,
676785264, 676785674, 676785926, 676786100, 676786122, 676786192, 676786608, 676786614, 676786824, 676787550, 676787554, 676787856, 676787954, 676788200, 676788302, 676788396, 676788580, 676789040, 676789072, 676789184, 676789186, 676789206, 676789232, 676789350, 676789564,
676789646, 676790038, 676790084, 676790440, 676790902, 676790908, 676790996, 676792408, 676792538, 676792912, 676793018, 676793620, 676794220, 676794420, 676794666, 676794814

Targets with a motif in a conserved element (1892):
676707778, 676707854, 676708106, 676708222, 676708234, 676708296, 676708302, 676708346, 676708444, 676708446, 676708448, 676708472, 676708506, 676708530, 676708560, 676708582, 676708700, 676708704, 676708806, 676708964, 676708966, 676709066, 676709232, 676709304, 676709306,
676709312, 676709314, 676709378, 676709390, 676709528, 676709582, 676709584, 676709602, 676709716, 676709776, 676709802, 676709804, 676709864, 676709890, 676709894, 676709902, 676709918, 676709962, 676709964, 676709978, 676709992, 676709998, 676710000, 676710004, 676710010,
676710112, 676710374, 676710464, 676710688, 676710690, 676710706, 676710768, 676710822, 676710834, 676710840, 676710864, 676710890, 676710892, 676710940, 676710980, 676711048, 676711190, 676711192, 676711322, 676711390, 676711682, 676711914, 676711978, 676711982, 676712386,
676712554, 676712558, 676712596, 676712606, 676712618, 676712620, 676712690, 676712718, 676712732, 676712734, 676712744, 676712770, 676712894, 676712918, 676713042, 676713058, 676713076, 676713104, 676713142, 676713172, 676713206, 676713238, 676713268, 676713276, 676713318,
676713530, 676713536, 676713694, 676713742, 676713762, 676713824, 676713826, 676713892, 676713912, 676713914, 676714186, 676714208, 676714282, 676714294, 676714326, 676714340, 676714344, 676714348, 676714370, 676714386, 676714440, 676714502, 676714644, 676714646, 676714666,
676714668, 676714680, 676714682, 676714688, 676714710, 676714718, 676714814, 676714842, 676714848, 676714852, 676714962, 676714970, 676714996, 676715010, 676715028, 676715088, 676715106, 676715222, 676715270, 676715282, 676715416, 676715418, 676715474, 676715538, 676715624,
676715626, 676715702, 676715750, 676715848, 676715886, 676715888, 676715904, 676715912, 676715968, 676716024, 676716062, 676716224, 676716236, 676716248, 676716270, 676716294, 676716344, 676716346, 676716508, 676716514, 676716540, 676716584, 676716586, 676716628, 676716630,
676716638, 676716644, 676716656, 676716690, 676716704, 676716724, 676716904, 676716926, 676716948, 676717144, 676717148, 676717150, 676717156, 676717216, 676717288, 676717304, 676717404, 676717440, 676717442, 676717450, 676717544, 676717698, 676717706, 676717708, 676717786,
676717794, 676717810, 676717862, 676717874, 676717880, 676717916, 676717932, 676717942, 676717950, 676717956, 676717968, 676717974, 676717978, 676717992, 676718006, 676718014, 676718022, 676718026, 676718036, 676718070, 676718088, 676718094, 676718108, 676718156, 676718162,
676718176, 676718198, 676718206, 676718224, 676718278, 676718290, 676718310, 676718350, 676718402, 676718858, 676718878, 676719090, 676719172, 676719176, 676719376, 676719410, 676719512, 676719598, 676719600, 676719608, 676719612, 676719940, 676720048, 676720240, 676720242,
676720382, 676720386, 676720480, 676720492, 676720550, 676720562, 676720604, 676720640, 676720664, 676720696, 676720698, 676720748, 676720750, 676720822, 676720824, 676720832, 676720878, 676720980, 676720990, 676720994, 676721086, 676721110, 676721142, 676721152, 676721162,
676721170, 676721186, 676721200, 676721204, 676721228, 676721234, 676721270, 676721274, 676721324, 676721332, 676721344, 676721362, 676721366, 676721368, 676721376, 676721382, 676721412, 676721426, 676721534, 676721594, 676721626, 676721634, 676721694, 676721854, 676721936,
676721942, 676722088, 676722094, 676722128, 676722144, 676722162, 676722186, 676722204, 676722924, 676722926, 676722976, 676723018, 676723060, 676723066, 676723078, 676723116, 676723118, 676723154, 676723176, 676723178, 676723180, 676723184, 676723202, 676723234, 676723238,
676723250, 676723290, 676723300, 676723338, 676723352, 676723354, 676723384, 676723456, 676723458, 676723574, 676723628, 676723650, 676723656, 676723706, 676723712, 676723746, 676723748, 676723904, 676724088, 676724136, 676724150, 676724230, 676724484, 676724490, 676724516,
676724526, 676724546, 676724550, 676724592, 676724600, 676724610, 676724622, 676724624, 676724638, 676724640, 676724642, 676724662, 676724664, 676724676, 676724692, 676724698, 676724982, 676725000, 676725176, 676725190, 676725208, 676725276, 676725330, 676725350, 676725352,
676725354, 676725372, 676725376, 676725382, 676725392, 676725430, 676725448, 676725462, 676725500, 676725510, 676725514, 676725562, 676725568, 676725570, 676725634, 676725730, 676725822, 676725838, 676725842, 676725844, 676725846, 676725886, 676725892, 676725934, 676725944,
676725958, 676725962, 676725974, 676726028, 676726052, 676726054, 676726112, 676726114, 676726124, 676726126, 676726156, 676726196, 676726198, 676726206, 676726216, 676726510, 676726514, 676726554, 676726568, 676726614, 676726632, 676726692, 676726740, 676726802, 676726862,
676726866, 676726914, 676726916, 676726938, 676726940, 676726942, 676726950, 676726990, 676726998, 676727062, 676727076, 676727080, 676727124, 676727126, 676727144, 676727166, 676727214, 676727220, 676727244, 676727250, 676727254, 676727258, 676727260, 676727270, 676727276,
676727294, 676727354, 676727384, 676727400, 676727430, 676727504, 676727530, 676727532, 676727590, 676727626, 676727628, 676727860, 676727904, 676727908, 676727924, 676727934, 676727948, 676727964, 676727966, 676727972, 676727982, 676727990, 676728026, 676728086, 676728170,
676728260, 676728282, 676728368, 676728434, 676728460, 676728468, 676728476, 676728506, 676728538, 676728556, 676728570, 676728590, 676728622, 676728640, 676728738, 676728772, 676728774, 676728822, 676728960, 676728992, 676728994, 676729044, 676729060, 676729098, 676729178,
676729182, 676729204, 676729242, 676729418, 676729440, 676729466, 676729482, 676729500, 676729542, 676729562, 676729564, 676729582, 676729654, 676729670, 676729702, 676729712, 676729716, 676729746, 676729770, 676729826, 676729842, 676729990, 676729994, 676730024, 676730056,
676730138, 676730200, 676730420, 676730444, 676730448, 676730462, 676730470, 676730474, 676730516, 676730518, 676730562, 676730584, 676730658, 676730682, 676730706, 676730924, 676730932, 676730944, 676730948, 676730978, 676731028, 676731040, 676731064, 676731068, 676731076,
676731092, 676731106, 676731130, 676731132, 676731134, 676731154, 676731188, 676731222, 676731252, 676731254, 676731262, 676731298, 676731338, 676731362, 676731364, 676731376, 676731414, 676731424, 676731426, 676731428, 676731430, 676731450, 676731464, 676731468, 676731724,
676731744, 676731746, 676731762, 676731800, 676731818, 676731840, 676731864, 676731868, 676732020, 676732064, 676732102, 676732104, 676732312, 676732340, 676732350, 676732364, 676732404, 676732418, 676732420, 676732456, 676732460, 676732482, 676732486, 676732494, 676732520,
676732542, 676732578, 676732584, 676732586, 676732592, 676732614, 676732624, 676732650, 676732654, 676732672, 676732734, 676732738, 676732782, 676732798, 676732802, 676732816, 676732834, 676732982, 676732984, 676732990, 676733116, 676733446, 676733448, 676733452, 676733516,
676733552, 676733586, 676733590, 676733604, 676733668, 676733708, 676733710, 676733734, 676734076, 676734078, 676734082, 676734362, 676734518, 676734520, 676734536, 676734582, 676734588, 676734608, 676734612, 676734630, 676734640, 676734674, 676734680, 676734694, 676734698,
676734720, 676734724, 676734732, 676734748, 676734808, 676734848, 676734858, 676734864, 676734888, 676734902, 676734904, 676734908, 676734944, 676734978, 676734986, 676734988, 676735016, 676735046, 676735048, 676735052, 676735082, 676735086, 676735090, 676735192, 676735196,
676735340, 676735370, 676735422, 676735424, 676735484, 676735488, 676735526, 676735542, 676735554, 676735562, 676735564, 676735614, 676735620, 676735626, 676735628, 676735710, 676735712, 676735742, 676735748, 676735772, 676735774, 676735788, 676735804, 676735832, 676735874,
676735898, 676735908, 676735916, 676735930, 676736104, 676736126, 676736230, 676736364, 676736482, 676736606, 676736628, 676736630, 676736652, 676736882, 676736892, 676736916, 676737058, 676737118, 676737138, 676737142, 676737144, 676737212, 676737228, 676737320, 676737330,
676737370, 676737374, 676737394, 676737448, 676737462, 676737478, 676737518, 676737544, 676737572, 676737600, 676737668, 676737670, 676737766, 676737772, 676737792, 676737794, 676737798, 676737802, 676737864, 676737980, 676737982, 676737984, 676738010, 676738040, 676738044,
676738050, 676738190, 676738240, 676738296, 676738452, 676738480, 676738572, 676738754, 676738864, 676739152, 676739224, 676739354, 676739356, 676739362, 676739374, 676739380, 676739404, 676739438, 676739440, 676739448, 676739464, 676739466, 676739468, 676739470, 676739524,
676739556, 676739562, 676739572, 676739660, 676739664, 676739676, 676739700, 676739708, 676739718, 676739722, 676739744, 676739746, 676739798, 676739844, 676739916, 676740010, 676740016, 676740062, 676740086, 676740144, 676740260, 676740352, 676740460, 676740464, 676740502,
676740508, 676740512, 676740522, 676740542, 676740558, 676740568, 676740576, 676740578, 676740584, 676740630, 676740638, 676740648, 676740676, 676740872, 676740922, 676741006, 676741076, 676741078, 676741186, 676741274, 676741302, 676741338, 676741352, 676741368, 676741428,
676741442, 676741446, 676741642, 676741652, 676741686, 676741698, 676741736, 676741916, 676742104, 676742120, 676742126, 676742176, 676742182, 676742216, 676742250, 676742310, 676742316, 676742320, 676742386, 676742390, 676742444, 676742772, 676742848, 676742860, 676742914,
676742922, 676742976, 676743008, 676743046, 676743080, 676743084, 676743098, 676743102, 676743104, 676743106, 676743114, 676743124, 676743184, 676743236, 676743256, 676743258, 676743274, 676743278, 676743302, 676743316, 676743318, 676743328, 676743384, 676743400, 676743462,
676743488, 676743496, 676743566, 676743632, 676743644, 676743668, 676743744, 676743782, 676743800, 676743808, 676743836, 676743894, 676743900, 676743954, 676743984, 676744018, 676744024, 676744044, 676744052, 676744060, 676744092, 676744098, 676744102, 676744192, 676744202,
676744204, 676744206, 676744218, 676744258, 676744312, 676744324, 676744396, 676744494, 676744602, 676744604, 676744632, 676744662, 676744666, 676744694, 676744706, 676744708, 676744716, 676744834, 676744836, 676744846, 676744910, 676744930, 676744932, 676744958, 676745254,
676745390, 676745442, 676745674, 676745698, 676745716, 676745750, 676745752, 676745754, 676745758, 676745770, 676745790, 676745914, 676745918, 676745950, 676745956, 676745998, 676746082, 676746102, 676746170, 676746178, 676746378, 676746408, 676746422, 676746546, 676746646,
676746654, 676746674, 676746724, 676746766, 676746770, 676746824, 676746904, 676746982, 676747014, 676747018, 676747068, 676747070, 676747088, 676747104, 676747110, 676747150, 676747176, 676747192, 676747230, 676747432, 676747442, 676747486, 676747528, 676747538, 676747540,
676747652, 676747668, 676747694, 676747704, 676747708, 676747716, 676747742, 676747744, 676747982, 676748048, 676748054, 676748092, 676748096, 676748118, 676748132, 676748194, 676748198, 676748230, 676748232, 676748238, 676748252, 676748278, 676748292, 676748300, 676748348,
676748404, 676748424, 676748460, 676748480, 676748534, 676748556, 676748564, 676748900, 676748930, 676748974, 676748980, 676749040, 676749090, 676749110, 676749116, 676749126, 676749148, 676749174, 676749176, 676749178, 676749206, 676749230, 676749242, 676749254, 676749264,
676749278, 676749316, 676749328, 676749334, 676749342, 676749356, 676749362, 676749406, 676749410, 676749428, 676749430, 676749474, 676749490, 676749524, 676749534, 676749598, 676749650, 676749856, 676749906, 676750040, 676750044, 676750068, 676750108, 676750116, 676750130,
676750326, 676750588, 676750618, 676750622, 676750642, 676750644, 676750664, 676750704, 676750710, 676750722, 676751100, 676751102, 676751236, 676751322, 676751406, 676751430, 676751462, 676751494, 676751514, 676751524, 676751560, 676751574, 676751576, 676751634, 676751636,
676751650, 676751654, 676751882, 676751886, 676751888, 676751926, 676751940, 676751974, 676751986, 676751994, 676752004, 676752020, 676752026, 676752064, 676752132, 676752148, 676752150, 676752156, 676752170, 676752174, 676752208, 676752312, 676752316, 676752330, 676752380,
676752428, 676752446, 676752472, 676752510, 676752552, 676752570, 676752626, 676752646, 676752648, 676752666, 676752670, 676752714, 676752816, 676752878, 676752890, 676752892, 676752894, 676752906, 676752916, 676752918, 676752944, 676752950, 676753032, 676753082, 676753192,
676753206, 676753208, 676753240, 676753290, 676753292, 676753294, 676753314, 676753332, 676753354, 676753358, 676753376, 676753380, 676753400, 676753402, 676753404, 676753406, 676753416, 676753440, 676753442, 676753444, 676753504, 676753518, 676753522, 676753532, 676753534,
676753572, 676753574, 676753630, 676753664, 676753668, 676753676, 676753700, 676753710, 676753712, 676753718, 676753754, 676753778, 676753790, 676753826, 676754040, 676754068, 676754078, 676754248, 676754250, 676754252, 676754262, 676754286, 676754350, 676754354, 676754360,
676754362, 676754438, 676754440, 676754536, 676754538, 676754540, 676754546, 676754566, 676754578, 676754604, 676754614, 676754718, 676754746, 676754756, 676754790, 676754814, 676754926, 676754942, 676754952, 676755166, 676755170, 676755192, 676755194, 676755196, 676755244,
676755256, 676755264, 676755290, 676755328, 676755334, 676755360, 676755380, 676755400, 676755450, 676755530, 676755532, 676755534, 676755546, 676755600, 676755604, 676755608, 676755672, 676755698, 676755872, 676755888, 676755950, 676756062, 676756150, 676756218, 676756238,
676756352, 676756388, 676756488, 676756490, 676756524, 676756746, 676756788, 676756862, 676756868, 676756882, 676756898, 676756908, 676756944, 676757036, 676757098, 676757122, 676757126, 676757140, 676757146, 676757280, 676757286, 676757294, 676757354, 676757358, 676757388,
676757412, 676757580, 676757634, 676757672, 676757674, 676757678, 676757748, 676757756, 676757870, 676757888, 676757950, 676757962, 676758002, 676758040, 676758162, 676758190, 676758234, 676758252, 676758340, 676758350, 676758368, 676758394, 676758496, 676758498, 676758504,
676758506, 676758514, 676758556, 676758660, 676758668, 676758674, 676758680, 676758684, 676758696, 676758752, 676758852, 676758862, 676758868, 676758886, 676759082, 676759142, 676759164, 676759166, 676759176, 676759182, 676759208, 676759308, 676759330, 676759396, 676759404,
676759424, 676759448, 676759472, 676759512, 676759534, 676759538, 676759596, 676759724, 676759732, 676759734, 676759748, 676759758, 676759808, 676759810, 676759842, 676759854, 676759856, 676759858, 676759914, 676759962, 676760028, 676760030, 676760186, 676760272, 676760278,
676760292, 676760294, 676760364, 676760564, 676760592, 676760594, 676760616, 676760626, 676760628, 676760632, 676760638, 676760682, 676760694, 676760696, 676760820, 676760828, 676761000, 676761270, 676761330, 676761430, 676761460, 676761466, 676761486, 676761532, 676761652,
676761822, 676761874, 676761876, 676761880, 676761884, 676761894, 676761912, 676761956, 676762020, 676762022, 676762076, 676762098, 676762312, 676762318, 676762330, 676762352, 676762358, 676762460, 676762530, 676762586, 676762592, 676762596, 676762624, 676762632, 676762652,
676762654, 676762692, 676762696, 676762892, 676762930, 676763020, 676763042, 676763046, 676763050, 676763058, 676763202, 676763206, 676763222, 676763430, 676763448, 676763560, 676763658, 676763676, 676763716, 676764046, 676764048, 676764118, 676764136, 676764192, 676764194,
676764258, 676764260, 676764424, 676764428, 676764434, 676764468, 676764838, 676764876, 676764906, 676764914, 676764922, 676764926, 676764934, 676764948, 676764952, 676764962, 676764966, 676764984, 676764990, 676765008, 676765010, 676765046, 676765064, 676765088, 676765090,
676765098, 676765100, 676765130, 676765164, 676765166, 676765190, 676765194, 676765358, 676765360, 676765362, 676765370, 676765376, 676765382, 676765392, 676765472, 676765488, 676765490, 676765700, 676765710, 676765732, 676765756, 676765786, 676765792, 676765810, 676765862,
676765866, 676766014, 676766016, 676766018, 676766050, 676766052, 676766058, 676766082, 676766108, 676766124, 676766160, 676766190, 676766200, 676766218, 676766268, 676766360, 676766370, 676766402, 676766464, 676766488, 676766602, 676766894, 676766912, 676767176, 676767250,
676767252, 676767264, 676767304, 676767432, 676767434, 676767856, 676767980, 676768016, 676768092, 676768380, 676768772, 676768946, 676768984, 676769328, 676769344, 676769366, 676769434, 676769516, 676770124, 676770488, 676770548, 676770560, 676770566, 676771076, 676771126,
676771186, 676771490, 676771514, 676771516, 676771518, 676771692, 676771736, 676771770, 676771784, 676771884, 676771894, 676771996, 676772150, 676772158, 676772200, 676772208, 676772216, 676772240, 676772270, 676772282, 676772296, 676772360, 676772362, 676772364, 676772366,
676772544, 676772606, 676772800, 676772822, 676773040, 676773062, 676773068, 676773102, 676773162, 676773192, 676773194, 676773216, 676773246, 676773254, 676773266, 676773272, 676773288, 676773652, 676773772, 676773876, 676773916, 676773936, 676773940, 676774298, 676774438,
676774564, 676774580, 676774778, 676774864, 676774920, 676775056, 676775110, 676775288, 676775290, 676775294, 676775304, 676775344, 676775592, 676775704, 676775824, 676775904, 676775906, 676775912, 676775924, 676775958, 676775974, 676775988, 676776022, 676776120, 676776162,
676776184, 676776242, 676776254, 676776256, 676776266, 676776546, 676776584, 676776608, 676776614, 676776702, 676776714, 676776814, 676776922, 676776924, 676776998, 676777136, 676777468, 676777536, 676777658, 676777980, 676777992, 676778016, 676778134, 676778294, 676778662,
676778734, 676778790, 676778854, 676779222, 676779280, 676779288, 676779290, 676779298, 676779304, 676779334, 676779348, 676779358, 676779360, 676779368, 676779396, 676779470, 676779474, 676779498, 676779588, 676779598, 676779770, 676779894, 676779906, 676780060, 676780062,
676780064, 676780090, 676780112, 676780140, 676780142, 676780222, 676780242, 676780372, 676780508, 676780600, 676780646, 676780668, 676780680, 676780692, 676780694, 676780698, 676780702, 676780730, 676780770, 676780776, 676780794, 676780820, 676780912, 676780974, 676781040,
676781100, 676781102, 676781304, 676781336, 676781364, 676781390, 676781426, 676781430, 676781468, 676781494, 676781612, 676781668, 676781670, 676781676, 676781684, 676781712, 676781726, 676781774, 676781950, 676782000, 676782048, 676782090, 676782098, 676782148, 676782174,
676782226, 676782328, 676782354, 676782374, 676782400, 676782420, 676782426, 676782428, 676782464, 676782574, 676782614, 676782616, 676782640, 676782648, 676782724, 676783148, 676783272, 676783280, 676783326, 676783706, 676783768, 676783934, 676784100, 676784132, 676784328,
676784338, 676784378, 676784406, 676784412, 676784438, 676784472, 676784482, 676784512, 676784514, 676784550, 676784588, 676784646, 676784648, 676784706, 676784716, 676784720, 676785050, 676785130, 676785148, 676785214, 676785278, 676785366, 676785414, 676785526, 676785542,
676785562, 676785590, 676785596, 676785642, 676785644, 676785652, 676785670, 676785686, 676785728, 676785730, 676785780, 676786070, 676786072, 676786076, 676786086, 676786088, 676786106, 676786166, 676786168, 676786172, 676786178, 676786190, 676786202, 676786212, 676786214,
676786308, 676786310, 676786342, 676786406, 676786618, 676786624, 676786626, 676786682, 676786690, 676786702, 676786708, 676786738, 676786740, 676786754, 676786762, 676787102, 676787526, 676787722, 676787780, 676787882, 676787886, 676787916, 676787920, 676787942, 676787968,
676788054, 676788094, 676788122, 676788158, 676788162, 676788172, 676788178, 676788194, 676788198, 676788206, 676788236, 676788240, 676788258, 676788388, 676788430, 676788438, 676788468, 676788532, 676788564, 676788572, 676788616, 676788868, 676788922, 676788948, 676788952,
676788968, 676788984, 676789022, 676789060, 676789064, 676789070, 676789096, 676789110, 676789136, 676789178, 676789188, 676789190, 676789210, 676789216, 676789234, 676789246, 676789320, 676789354, 676789386, 676789408, 676789454, 676789486, 676789512, 676789622, 676789630,
676789656, 676789714, 676789718, 676789726, 676789748, 676789764, 676789766, 676789922, 676789970, 676789974, 676789988, 676790006, 676790018, 676790030, 676790034, 676790042, 676790160, 676790188, 676790194, 676790276, 676790354, 676790356, 676790482, 676790988, 676791036,
676791052, 676791226, 676791428, 676791444, 676791614, 676791672, 676791782, 676791986, 676792246, 676792412, 676792418, 676792420, 676792446, 676792490, 676792586, 676792636, 676792666, 676792720, 676792740, 676792916, 676792928, 676792930, 676792934, 676792990, 676793338,
676793432, 676793444, 676793976, 676793978, 676794040, 676794116, 676794188, 676794212, 676794452, 676794516, 676794532, 676794538, 676794604, 676794618, 676794646, 676794662, 676794670

Regulon: 676729656 targets
